Glycerol degradation via glycerol kinase pathway in Desulfomarina profundi

Class: Polyol metabolism. Proteins placed by automatic annotation (unreviewed entries).

Sub-pathway: sn-glycerol 3-phosphate from glycerol
Step 1 of 1: glycerol kinase (EC 2.7.1.30). Genes: glpK (DGMP_31170, A0A8D5FVH2)
  glycerol + ATP = sn-glycerol 3-phosphate + ADP + H(+) [RHEA:21644]
